L-valine degradation in Glaucomycena venus

Class: Amino-acid degradation. Proteins placed by automatic annotation (unreviewed entries).

Member: 3-hydroxyisobutyrate dehydrogenase (EC 1.1.1.31). Genes: MVEN_02090400 (A0A8H6XC68)
  3-hydroxy-2-methylpropanoate + NAD(+) = 2-methyl-3-oxopropanoate + NADH + H(+) [RHEA:17681]
